MapMan bin: Cell wall organisation > cell wall proteins > hydroxyproline-rich glycoprotein activities > extensin activities > extensin glycosylation > extensin beta-1,2-arabinosyltransferase
Species: Daucus carota
Database: MapMan bin assignment (PLAZA 5.0)
Identifier: 21.4.1.3.3.2
Parent bin: Cell wall organisation > cell wall proteins > hydroxyproline-rich glycoprotein activities > extensin activities > extensin glycosylation

Genes assigned to this bin (2):
- DCAR_003636
- DCAR_012747
